Organism: Wenzhouxiangella sediminis. Proteins placed by automatic annotation (unreviewed entries).

Sub-pathway: malonyl-CoA from acetyl-CoA
Step 1 of 1: biotin carboxylase (EC 6.3.4.14). Genes: accC (DZC52_07240, A0A3E1K8S4)
  N(6)-biotinyl-L-lysyl-[protein] + hydrogencarbonate + ATP = N(6)-carboxybiotinyl-L-lysyl-[protein] + ADP + phosphate + H(+) [RHEA:13501]
Step 1 of 1: acetyl-CoA carboxytransferase (EC 2.1.3.15). Genes: accD (DZC52_09570, A0A3E1K7N4), accA (DZC52_02640, A0A3E1KBN6)
  N(6)-carboxybiotinyl-L-lysyl-[protein] + acetyl-CoA = N(6)-biotinyl-L-lysyl-[protein] + malonyl-CoA [RHEA:54728]

Pathway: malonyl-CoA biosynthesis (lipid metabolism) in Wenzhouxiangella sediminis.
